phosphatidate biosynthesis (yeast)

Organism: Ostreococcus lucimarinus
Source: OlucimarinusCyc enzyme list, placed on PMN pathways by enzyme name (computationally predicted pathway/genome database)

Reactions in order:
1. glycerone phosphate + oleoyl-CoA => 1-oleoyl-2-lyso-glycerone phosphate + coenzyme A (EC 2.3.1.42; RXN-15044)
   no enzyme is linked to this step in the database
2. 1-oleoyl-2-lyso-glycerone phosphate + NADPH + H+ => 1-oleoyl-sn-glycerol 3-phosphate + NADP+ (EC 1.1.1.101; RXN-15046)
   no enzyme is linked to this step in the database
   follows step 4
3. 1-oleoyl-sn-glycerol 3-phosphate + oleoyl-CoA => bisoleoyl phosphatidate + coenzyme A (EC 2.3.1.51; RXN-15043)
   no enzyme is linked to this step in the database
   follows step 4
4. sn-glycerol 3-phosphate + oleoyl-CoA => 1-oleoyl-sn-glycerol 3-phosphate + coenzyme A (EC 2.3.1.15; RXN-15045)
   no enzyme is linked to this step in the database
   follows step 5
5. glycerone phosphate + NADH + H+ => sn-glycerol 3-phosphate + NAD+ (EC 1.1.1.8; 1.1.1.8-RXN)
   enzyme: glycerol 3-phosphate dehydrogenase, encoded by EUGENE.0400010395, FGENESH1_PG.C_CHR_1000308
   enzyme: Glycerol-3-phosphate dehydrogenase, encoded by EUGENE.0300010162

Genes (3): EUGENE.0400010395, EUGENE.0300010162, FGENESH1_PG.C_CHR_1000308

Identifier: PWY-7411
Pathway class: Phospholipid Biosynthesis
Linked pathways: glycerone phosphate -> glycolysis; bisoleoyl phosphatidate -> phospholipid remodeling (phosphatidate) -> diacylglycerol and triacylglycerol biosynthesis -> CDP-diacylglycerol biosynthesis I
Evidence in the reference record: experimental
References: PMID 22910056, 21275641, 9370313, 10617610, 11544256, 1499720, 19150427, 2542283, 9401016, 10049376, 20332534, 16135509, 16267052, 20016004, 8408076, 1767529, 22090344

Summary (from the reference record of this pathway):
Phosphatidate (PA) is a central metabolite for the biosynthesis of triacylglycerols and major phospholipids such as phosphatidylcholine (PC), phosphatidylethanolamine (PE), phosphatidylserine (PS) and phosphatidylinositol (PI), the latter being synthesized through the metabolization of PA via the CDP-diacylglycerol pathway (see CDP-diacylglycerol biosynthesis I) [PMID 20332534]. Phosphatidate is known to be synthesized in yeast [PMID 10049376, 9401016] and mammals [PMID 9370313] by two pathways, one pathway takes the route via sn-glycerol 3-phosphate (G3P) (see phosphatidate biosynthesis II (the glycerol-3-phosphate pathway)) and the other pathway produces phosphatidate through glycerone phosphate (DHAP) (see phosphatidate biosynthesis I (the dihydroxyacetone pathway)). 

The impact of phosphatidate on the regulation of phospholipid biosynthesis has been under investigation for some time. It could be demonstrated that the transcriptional regulation of gene expression in Saccharomyces cerevisiae is subject to the content of phosphatidate in the cell which controls the biochemistry of enzymes active in the synthesis of phospholipids [PMID 21275641]. The formation of diacylglycerol (DAG), a precursor for triacylglycerol (TAG) and phospholipid biosynthesis, is catalyzed both by the triacylglycerol lipase TGL4 [PMID 16135509] and phosphatidate phosphatase PAH1 [PMID 2542283], the former catalyzing the degradation of TAG and the latter forming DAG by dephosphorylation of phosphatidate (PA). Both enzymes are regulated in their activity through a cyclin-dependent kinase (CDK1/CDC28) which phosphorylates both enzymes resulting in the activation of TGL4 and inactivation of PAH1 indicating their control of the flux in the DAG/TAG pathway, the gateway to phospholipids synthesis [PMID 19150427, 22910056]. 

In the G3P pathway glycerone phosphate is reduced to sn-glycerol 3-phosphate which is catalyzed by the NAD-dependent glycerol-3-phosphate dehydrogenase encoded in yeast by GPD1 [PMID 1499720]. Glycerol-3-phosphate is then the substrate for the two enzymes expressing dual glycerol-3-phosphate O-acyltransferase/dihydroxyacetone phosphate acyltransferase activity, i.e. SCT1p and GPT2p [PMID 11544256] which results in the formation of an lyso-phosphatidate. In the DHAP branch the latter enzymes also catalyze the esterification of glycerone phosphate with a fatty acid forming a lyso-glycerone phosphate which is subsequently reduced by the 1-acyl dihydroxyacetone phosphate reductase encoded by AYR1 [PMID 10617610] yielding the corresponding lyso-phosphatidate. In the last step of the pathway lyso-phosphatidate undergoes another acylation which forms the key product for phospholipid biosynthesis, i.e. phosphatidate. Because of the central metabolic position of phosphatidate it is not unexpected that many of the lyso-phospholipid acyltransferases accept lyso-phosphatidate, e.g. 1-oleoyl-sn-glycerol 3-phosphate as substrate and re-esterify it to the corresponding phosphatidate molecular species, e.g. bisoleoyl phosphatidate with varying efficiency. Besides the triacylglycerol lipases TGL4p [PMID 16135509, 16267052, 20332534] and TGL5p [PMID 16135509, 20016004] which also demonstrated oleoyl-CoA:lysophosphatidate acyltransferase (LPAT) activity the major LPATs in Saccharomyces cerevisiae are SLC1p [PMID 8408076, 1767529] and LOA1p [PMID 22090344] which have both a dual location at the endoplasmatic reticulum and lipid droplets in the yeast cell.
